Organism: Clostridium scatologenes. Proteins placed by automatic annotation (unreviewed entries).

Sub-pathway: carbamoyl phosphate from L-arginine
Step 1 of 2: arginine deiminase (EC 3.5.3.6). Genes: arcA (CSCA_2991, A0A0E3GRD2)
  L-arginine + H2O = L-citrulline + NH4(+) [RHEA:19597]

Pathway: L-arginine degradation via ADI pathway (amino-acid degradation) in Clostridium scatologenes.
